# Vradi05g05160 targets

Organism: Vigna radiata
Source: PlantRegMap
Method: promoter scan with the factor's binding motif, no further support

Genes with the motif in their promoter (173):
Vradi11g06810, Vradi0154s00480, Vradi05g14930, Vradi08g23380, Vradi06g16910, Vradi10g09710, Vradi04g07120, Vradi07g09320, Vradi07g30830, Vradi03g03280, Vradi02g08050, Vradi11g02720, Vradi06g07460, Vradi0100s00600, Vradi09g04330, Vradi06g01790, Vradi04g08590, Vradi05g00380, Vradi0179s00160, Vradi06g16290, Vradi02g12690, Vradi0399s00080, Vradi07g19700, Vradi0007s00790, Vradi07g18380,
Vradi06g10680, Vradi0091s00230, Vradi05g09580, Vradi0158s00300, Vradi04g09540, Vradi10g01470, Vradi08g14790, Vradi0154s00080, Vradi05g17530, Vradi02g11490, Vradi01g08850, Vradi04g10710, Vradi09g06840, Vradi04g00820, Vradi07g24230, Vradi05g06100, Vradi0154s00390, Vradi09g06880, Vradi03g08370, Vradi04g07300, Vradi04g04190, Vradi05g20710, Vradi09g01060, Vradi09g06980, Vradi11g11720,
Vradi10g10700, Vradi07g27640, Vradi02g12620, Vradi01g12510, Vradi02g13330, Vradi11g07250, Vradi07g25120, Vradi04g09550, Vradi07g31080, Vradi07g11060, Vradi11g06230, Vradi02g07520, Vradi07g21580, Vradi08g18830, Vradi08g21380, Vradi09g08800, Vradi01g11100, Vradi2241s00010, Vradi05g14400, Vradi02g12450, Vradi07g20790, Vradi10g03710, Vradi02g01050, Vradi04g06910, Vradi08g01230,
Vradi0320s00040, Vradi10g12690, Vradi11g10420, Vradi08g08610, Vradi03g00120, Vradi0364s00100, Vradi07g14110, Vradi10g09980, Vradi07g25290, Vradi02g12380, Vradi03g05420, Vradi02g06520, Vradi11g11500, Vradi04g06980, Vradi0212s00070, Vradi05g02110, Vradi11g05380, Vradi04g05050, Vradi07g06240, Vradi01g09610, Vradi05g06890, Vradi0158s00360, Vradi0073s00240, Vradi07g11430, Vradi01g05820,
Vradi07g13780, Vradi08g20560, Vradi03g02750, Vradi05g18100, Vradi0305s00090, Vradi0167s00100, Vradi04g01200, Vradi03g07020, Vradi07g18930, Vradi06g00050, Vradi02g11820, Vradi08g08970, Vradi0083s01200, Vradi0111s00140, Vradi02g03680, Vradi01g12710, Vradi0048s00580, Vradi06g10240, Vradi07g07890, Vradi05g00370, Vradi07g05290, Vradi07g10180, Vradi08g22440, Vradi01g11450, Vradi01g13460,
Vradi04g09310, Vradi07g27500, Vradi01g09370, Vradi03g04420, Vradi0149s00250, Vradi08g12280, Vradi02g01330, Vradi10g05120, Vradi08g14070, Vradi08g15550, Vradi08g08200, Vradi0083s01350, Vradi06g06300, Vradi06g02600, Vradi04g09340, Vradi0086s00670, Vradi05g11350, Vradi02g08090, Vradi01g00770, Vradi11g05350, Vradi10g07870, Vradi07g20360, Vradi01g14000, Vradi08g09860, Vradi08g15340,
Vradi07g13330, Vradi0147s00010, Vradi08g21290, Vradi0134s00570, Vradi01g08730, Vradi0227s00050, Vradi05g11420, Vradi0007s01510, Vradi03g05980, Vradi07g21120, Vradi09g06960, Vradi11g09810, Vradi10g08530, Vradi05g23160, Vradi10g01890, Vradi0214s00210, Vradi02g09280, Vradi04g10570, Vradi07g10570, Vradi05g23580, Vradi03g04150, Vradi01g09290, Vradi0436s00030
